# Septoria linicola SE15195

Carbohydrate-active enzymes of this genome, by CAZy family (locus or protein name [GenBank protein]).
Taxonomy ID: 215465
Lineage: cellular organisms; Eukaryota; Opisthokonta; Fungi; Dikarya; Ascomycota; saccharomyceta; Pezizomycotina; leotiomyceta; dothideomyceta; Dothideomycetes; Dothideomycetidae; Mycosphaerellales; Mycosphaerellaceae; Septoria
Glycoside Hydrolases (GH) in 286 proteins; GlycosylTransferases (GT) in 116 proteins; Polysaccharide Lyases (PL) in 10 proteins; Carbohydrate Esterases (CE) in 28 proteins; Auxiliary Activitys (AA) in 65 proteins; Carbohydrate-Binding Modules (CBM) in 35 proteins

GH1
  Slin15195_G017400 [USW48421.1]
  Slin15195_G024420 [USW49123.1]
  Slin15195_G042790 [USW50960.1]
GH2
  Slin15195_G064250 [USW53106.1]
  Slin15195_G073820 [USW54063.1]
  Slin15195_G079440 [USW54625.1]
  Slin15195_G000020 [USW46683.1]
  Slin15195_G026870 [USW49368.1]
  Slin15195_G034780 [USW50159.1]
  Slin15195_G113990 [USW58080.1]
GH3
  Slin15195_G065790 [USW53260.1]
  Slin15195_G069810 [USW53662.1]
  Slin15195_G070950 [USW53776.1]
  Slin15195_G067750 [USW53456.1]
  Slin15195_G054680 [USW52149.1]
  Slin15195_G073730 (fragment) [USW54054.1]
  Slin15195_G002710 [USW46952.1]
  Slin15195_G005550 [USW47236.1]
  Slin15195_G005000 [USW47181.1]
  Slin15195_G014510 [USW48132.1]
  Slin15195_G039220 (fragment) [USW50603.1]
  Slin15195_G015700 [USW48251.1]
  Slin15195_G121240 [USW58805.1]
  Slin15195_G107960 [USW57477.1]
  Slin15195_G115600 [USW58241.1]
  Slin15195_G114210 (fragment) [USW58102.1]
  Slin15195_G084080 (fragment) [USW55089.1]
  Slin15195_G109580 [USW57639.1]
GH5
  Slin15195_G066040 [USW53285.1]
  Slin15195_G070370 [USW53718.1]
  Slin15195_G079450 [USW54626.1]
  Slin15195_G052520 [USW51933.1]
  Slin15195_G072960 [USW53977.1]
  Slin15195_G007000 [USW47381.1]
  Slin15195_G027050 (fragment) [USW49386.1]
  Slin15195_G043030 [USW50984.1]
  Slin15195_G011990 [USW47880.1]
  Slin15195_G017250 [USW48406.1]
  Slin15195_G017540 [USW48435.1]
  Slin15195_G016580 [USW48339.1]
  Slin15195_G027060 (fragment) [USW49387.1]
  Slin15195_G021390 [USW48820.1]
  Slin15195_G027600 [USW49441.1]
  Slin15195_G126790 [USW59360.1]
  Slin15195_G116740 [USW58355.1]
GH10
  Slin15195_G040070 [USW50688.1]
  Slin15195_G046200 [USW51301.1]
  Slin15195_G114690 [USW58150.1]
GH11
  Slin15195_G124420 [USW59123.1]
  Slin15195_G087150 [USW55396.1]
GH12
  Slin15195_G037570 [USW50438.1]
  Slin15195_G041650 [USW50846.1]
  Slin15195_G038720 [USW50553.1]
GH13
  Slin15195_G056990 [USW52380.1]
  Slin15195_G067500 [USW53431.1]
  Slin15195_G053310 [USW52012.1]
  Slin15195_G067010 [USW53382.1]
  Slin15195_G003670 [USW47048.1]
  Slin15195_G086390 [USW55320.1]
  Slin15195_G111950 [USW57876.1]
  Slin15195_G111290 [USW57810.1]
  Slin15195_G101480 [USW56829.1]
GH13+CBM20
  Slin15195_G069280 [USW53609.1]
GH13+GH133
  Slin15195_G113950 [USW58076.1]
GH13+GT5
  Slin15195_G053320 [USW52013.1]
  Slin15195_G088190 [USW55500.1]
GH15
  Slin15195_G096260 [USW56307.1]
GH15+CBM20
  Slin15195_G080230 [USW54704.1]
GH16
  Slin15195_G082020 [USW54883.1]
  Slin15195_G072710 (fragment) [USW53952.1]
  Slin15195_G080080 [USW54689.1]
  Slin15195_G006090 [USW47290.1]
  Slin15195_G010960 [USW47777.1]
  Slin15195_G010470 [USW47728.1]
  Slin15195_G035080 [USW50189.1]
  Slin15195_G036580 [USW50339.1]
  Slin15195_G043750 [USW51056.1]
  Slin15195_G036560 [USW50337.1]
  Slin15195_G031560 [USW49837.1]
  Slin15195_G042150 (fragment) [USW50896.1]
  Slin15195_G013560 [USW48037.1]
  Slin15195_G123930 [USW59074.1]
  Slin15195_G124770 [USW59158.1]
  Slin15195_G105150 [USW57196.1]
  Slin15195_G095610 [USW56242.1]
  Slin15195_G094870 [USW56168.1]
GH17
  Slin15195_G082200 [USW54901.1]
  Slin15195_G054880 [USW52169.1]
  Slin15195_G057570 [USW52438.1]
  Slin15195_G005090 [USW47190.1]
  Slin15195_G127930 [USW59474.1]
  Slin15195_G123950 [USW59076.1]
  Slin15195_G108900 [USW57571.1]
  Slin15195_G097050 [USW56386.1]
GH18
  Slin15195_G065970 [USW53278.1]
  Slin15195_G052290 [USW51910.1]
  Slin15195_G047390 [USW51420.1]
  Slin15195_G006450 [USW47326.1]
  Slin15195_G128660 [USW59547.1]
  Slin15195_G122110 [USW58892.1]
  Slin15195_G123540 (fragment) [USW59035.1]
  Slin15195_G089020 (fragment) [USW55583.1]
GH20
  Slin15195_G098120 [USW56493.1]
GH23
  Slin15195_G025950 (fragment) [USW49276.1]
GH24
  Slin15195_G005250 [USW47206.1]
GH27
  Slin15195_G106480 [USW57329.1]
  Slin15195_G107970 [USW57478.1]
GH27+CBM35
  Slin15195_G075640 (fragment) [USW54245.1]
  Slin15195_G085660 [USW55247.1]
GH28
  Slin15195_G072190 [USW53900.1]
  Slin15195_G070550 [USW53736.1]
  Slin15195_G050590 [USW51740.1]
  Slin15195_G000780 [USW46759.1]
  Slin15195_G021890 [USW48870.1]
  Slin15195_G044840 [USW51165.1]
  Slin15195_G119030 (fragment) [USW58584.1]
  Slin15195_G103150 [USW56996.1]
  Slin15195_G094110 [USW56092.1]
  Slin15195_G100760 (fragment) [USW56757.1]
GH29
  Slin15195_G061340 (fragment) [USW52815.1]
  Slin15195_G061350 (fragment) [USW52816.1]
GH30
  Slin15195_G079700 [USW54651.1]
  Slin15195_G084660 (fragment) [USW55147.1]
GH31
  Slin15195_G048430 [USW51524.1]
  Slin15195_G051080 [USW51789.1]
  Slin15195_G080750 [USW54756.1]
  Slin15195_G066470 [USW53328.1]
  Slin15195_G067050 [USW53386.1]
  Slin15195_G007040 [USW47385.1]
  Slin15195_G038580 [USW50539.1]
  Slin15195_G025660 [USW49247.1]
  Slin15195_G126430 [USW59324.1]
GH31+CBM20+GH31
  Slin15195_G037980 [USW50479.1]
GH32
  Slin15195_G128220 [USW59503.1]
  Slin15195_G112930 [USW57974.1]
  Slin15195_G112460 [USW57927.1]
GH35
  Slin15195_G101220 [USW56803.1]
  Slin15195_G118120 [USW58493.1]
  Slin15195_G085700 [USW55251.1]
GH36
  Slin15195_G018540 [USW48535.1]
  Slin15195_G115410 [USW58222.1]
GH37
  Slin15195_G071800 [USW53861.1]
  Slin15195_G039890 [USW50670.1]
GH38
  Slin15195_G074750 [USW54156.1]
GH39
  Slin15195_G041900 [USW50871.1]
  Slin15195_G111150 [USW57796.1]
GH42
  Slin15195_G041600 [USW50841.1]
GH43
  Slin15195_G049630 [USW51644.1]
  Slin15195_G079350 [USW54616.1]
  Slin15195_G076110 [USW54292.1]
  Slin15195_G067100 [USW53391.1]
  Slin15195_G063090 [USW52990.1]
  Slin15195_G060870 [USW52768.1]
  Slin15195_G004080 [USW47089.1]
  Slin15195_G038240 (fragment) [USW50505.1]
  Slin15195_G021170 [USW48798.1]
  Slin15195_G021050 [USW48786.1]
  Slin15195_G120460 [USW58727.1]
  Slin15195_G101990 [USW56880.1]
  Slin15195_G114130 (fragment) [USW58094.1]
  Slin15195_G105650 [USW57246.1]
  Slin15195_G083470 [USW55028.1]
  Slin15195_G105240 [USW57205.1]
  Slin15195_G098160 [USW56497.1]
  Slin15195_G114140 (fragment) [USW58095.1]
GH43+CBM35
  Slin15195_G060240 [USW52705.1]
GH43+CBMnc
  Slin15195_G043660 (fragment) [USW51047.1]
GH45+CBM1
  Slin15195_G029150 [USW49596.1]
GH47
  Slin15195_G056320 [USW52313.1]
  Slin15195_G022930 [USW48974.1]
  Slin15195_G030240 [USW49705.1]
  Slin15195_G023390 [USW49020.1]
  Slin15195_G125420 (fragment) [USW59223.1]
  Slin15195_G106610 (fragment) [USW57342.1]
  Slin15195_G083770 [USW55058.1]
  Slin15195_G108730 [USW57554.1]
  Slin15195_G111560 [USW57837.1]
GH51
  Slin15195_G018980 [USW48579.1]
  Slin15195_G085500 [USW55231.1]
GH53
  Slin15195_G068930 [USW53574.1]
  Slin15195_G056730 [USW52354.1]
GH54+CBM42
  Slin15195_G040110 [USW50692.1]
GH55
  Slin15195_G080100 [USW54691.1]
  Slin15195_G059070 [USW52588.1]
  Slin15195_G014230 [USW48104.1]
  Slin15195_G027900 [USW49471.1]
  Slin15195_G099930 [USW56674.1]
GH63
  Slin15195_G062700 [USW52951.1]
GH64
  Slin15195_G068480 [USW53529.1]
  Slin15195_G072560 (fragment) [USW53937.1]
  Slin15195_G072570 (fragment) [USW53938.1]
  Slin15195_G050800 [USW51761.1]
  Slin15195_G072580 [USW53939.1]
  Slin15195_G012950 [USW47976.1]
  Slin15195_G023460 [USW49027.1]
GH65+CBMnc
  Slin15195_G087570 [USW55438.1]
GH67
  Slin15195_G040440 [USW50725.1]
GH71
  Slin15195_G081250 [USW54806.1]
  Slin15195_G075190 [USW54200.1]
  Slin15195_G050750 [USW51756.1]
GH72
  Slin15195_G077940 [USW54475.1]
  Slin15195_G007490 [USW47430.1]
  Slin15195_G038400 [USW50521.1]
  Slin15195_G034090 [USW50090.1]
  Slin15195_G045050 [USW51186.1]
  Slin15195_G107430 [USW57424.1]
GH72+CBM43
  Slin15195_G126160 [USW59297.1]
  Slin15195_G097670 [USW56448.1]
GH75
  Slin15195_G073370 [USW54018.1]
GH76
  Slin15195_G055960 [USW52277.1]
  Slin15195_G075600 [USW54241.1]
  Slin15195_G052110 [USW51892.1]
  Slin15195_G073060 [USW53987.1]
  Slin15195_G071900 (fragment) [USW53871.1]
  Slin15195_G006920 [USW47373.1]
  Slin15195_G124260 [USW59107.1]
  Slin15195_G097470 [USW56428.1]
GH78
  Slin15195_G064540 [USW53135.1]
  Slin15195_G000410 [USW46722.1]
  Slin15195_G122480 [USW58929.1]
  Slin15195_G089430 [USW55624.1]
  Slin15195_G096060 [USW56287.1]
GH79
  Slin15195_G062350 [USW52916.1]
  Slin15195_G113670 [USW58048.1]
  Slin15195_G108020 [USW57483.1]
GH81
  Slin15195_G056960 [USW52377.1]
GH85
  Slin15195_G031150 [USW49796.1]
GH88
  Slin15195_G036460 [USW50327.1]
GH92
  Slin15195_G063570 [USW53038.1]
  Slin15195_G050380 (fragment) [USW51719.1]
  Slin15195_G071720 [USW53853.1]
  Slin15195_G035450 (fragment) [USW50226.1]
  Slin15195_G036160 [USW50297.1]
  Slin15195_G100160 [USW56697.1]
  Slin15195_G116770 [USW58358.1]
GH93
  Slin15195_G085710 [USW55252.1]
GH95
  Slin15195_G124210 [USW59102.1]
GH105
  Slin15195_G048260 [USW51507.1]
  Slin15195_G060250 (fragment) [USW52706.1]
  Slin15195_G124680 [USW59149.1]
  Slin15195_G094480 (fragment) [USW56129.1]
GH114
  Slin15195_G062860 (fragment) [USW52967.1]
  Slin15195_G012710 [USW47952.1]
GH115
  Slin15195_G124080 (fragment) [USW59089.1]
  Slin15195_G124090 (fragment) [USW59090.1]
GH125
  Slin15195_G054760 [USW52157.1]
  Slin15195_G034100 [USW50091.1]
  Slin15195_G036310 [USW50312.1]
  Slin15195_G100890 [USW56770.1]
GH127
  Slin15195_G023320 (fragment) [USW49013.1]
  Slin15195_G023310 (fragment) [USW49012.1]
GH128
  Slin15195_G061780 [USW52859.1]
  Slin15195_G006380 [USW47319.1]
  Slin15195_G021490 (fragment) [USW48830.1]
  Slin15195_G021500 (fragment) [USW48831.1]
  Slin15195_G029740 [USW49655.1]
  Slin15195_G096830 [USW56364.1]
  Slin15195_G091980 [USW55879.1]
GH131
  Slin15195_G092530 [USW55934.1]
GH132
  Slin15195_G011670 [USW47848.1]
GH135
  Slin15195_G061970 (fragment) [USW52878.1]
  Slin15195_G022710 [USW48952.1]
  Slin15195_G022490 [USW48930.1]
  Slin15195_G022480 [USW48929.1]
GH142
  Slin15195_G111890 (fragment) [USW57870.1]
GH152
  Slin15195_G037680 [USW50449.1]
GH154
  Slin15195_G019730 [USW48654.1]
GHnc
  Slin15195_G069940 [USW53675.1]
  Slin15195_G066320 (fragment) [USW53313.1]
  Slin15195_G061320 [USW52813.1]
  Slin15195_G008950 [USW47576.1]
  Slin15195_G009550 [USW47636.1]
  Slin15195_G046960 [USW51377.1]
  Slin15195_G011440 [USW47825.1]
  Slin15195_G044430 [USW51124.1]
  Slin15195_G023210 (fragment) [USW49002.1]
  Slin15195_G036770 [USW50358.1]
  Slin15195_G117540 [USW58435.1]
  Slin15195_G107320 [USW57413.1]
  Slin15195_G099690 [USW56650.1]
GT1
  Slin15195_G071210 [USW53802.1]
  Slin15195_G069240 (fragment) [USW53605.1]
  Slin15195_G038020 (fragment) [USW50483.1]
  Slin15195_G019080 [USW48589.1]
  Slin15195_G025910 [USW49272.1]
  Slin15195_G120420 (fragment) [USW58723.1]
  Slin15195_G100540 (fragment) [USW56735.1]
  Slin15195_G094990 [USW56180.1]
GT2
  Slin15195_G074840 [USW54165.1]
  Slin15195_G072450 [USW53926.1]
  Slin15195_G081460 [USW54827.1]
  Slin15195_G075850 [USW54266.1]
  Slin15195_G066700 [USW53351.1]
  Slin15195_G051940 [USW51875.1]
  Slin15195_G065950 [USW53276.1]
  Slin15195_G066690 [USW53350.1]
  Slin15195_G067280 [USW53409.1]
  Slin15195_G003330 (fragment) [USW47014.1]
  Slin15195_G003340 (fragment) [USW47015.1]
  Slin15195_G038700 [USW50551.1]
  Slin15195_G036240 [USW50305.1]
  Slin15195_G107300 [USW57411.1]
  Slin15195_G087770 [USW55458.1]
  Slin15195_G084930 [USW55174.1]
GT3
  Slin15195_G048240 [USW51505.1]
GT4
  Slin15195_G035920 [USW50273.1]
  Slin15195_G022470 [USW48928.1]
  Slin15195_G045200 [USW51201.1]
  Slin15195_G116910 [USW58372.1]
  Slin15195_G107450 [USW57426.1]
  Slin15195_G084610 (fragment) [USW55142.1]
GT8
  Slin15195_G006280 [USW47309.1]
  Slin15195_G006950 [USW47376.1]
  Slin15195_G043170 [USW50998.1]
  Slin15195_G022980 [USW48979.1]
  Slin15195_G031500 [USW49831.1]
  Slin15195_G103710 [USW57052.1]
  Slin15195_G084170 (fragment) [USW55098.1]
  Slin15195_G107870 [USW57468.1]
  Slin15195_G091490 [USW55830.1]
GT15
  Slin15195_G000560 [USW46737.1]
  Slin15195_G034980 [USW50179.1]
  Slin15195_G043410 [USW51022.1]
  Slin15195_G103430 [USW57024.1]
GT17
  Slin15195_G039850 [USW50666.1]
GT20
  Slin15195_G096240 [USW56305.1]
  Slin15195_G098090 [USW56490.1]
  Slin15195_G108130 [USW57494.1]
GT21
  Slin15195_G042200 [USW50901.1]
GT22
  Slin15195_G082170 [USW54898.1]
  Slin15195_G046570 [USW51338.1]
  Slin15195_G119600 [USW58641.1]
  Slin15195_G099490 [USW56630.1]
GT24
  Slin15195_G092710 [USW55952.1]
GT31
  Slin15195_G001070 [USW46788.1]
  Slin15195_G042840 [USW50965.1]
  Slin15195_G095920 [USW56273.1]
GT32
  Slin15195_G061040 [USW52785.1]
  Slin15195_G048950 [USW51576.1]
  Slin15195_G081510 (fragment) [USW54832.1]
  Slin15195_G123310 (fragment) [USW59012.1]
  Slin15195_G098380 [USW56519.1]
  Slin15195_G099300 [USW56611.1]
GT33
  Slin15195_G098240 [USW56505.1]
GT34
  Slin15195_G051650 (fragment) [USW51846.1]
  Slin15195_G000250 [USW46706.1]
  Slin15195_G001970 [USW46878.1]
  Slin15195_G029730 [USW49654.1]
GT35
  Slin15195_G034690 [USW50150.1]
GT39
  Slin15195_G039080 [USW50589.1]
  Slin15195_G014270 [USW48108.1]
  Slin15195_G032980 [USW49979.1]
GT41
  Slin15195_G066500 [USW53331.1]
GT48
  Slin15195_G126150 [USW59296.1]
GT50
  Slin15195_G012670 (fragment) [USW47948.1]
GT57
  Slin15195_G056330 [USW52314.1]
  Slin15195_G010660 [USW47747.1]
GT58
  Slin15195_G104810 [USW57162.1]
GT59
  Slin15195_G116100 [USW58291.1]
GT62
  Slin15195_G006540 [USW47335.1]
  Slin15195_G103770 [USW57058.1]
  Slin15195_G117560 [USW58437.1]
GT64
  Slin15195_G113690 [USW58050.1]
GT66
  Slin15195_G019850 [USW48666.1]
GT69
  Slin15195_G057250 [USW52406.1]
  Slin15195_G029550 [USW49636.1]
  Slin15195_G106860 (fragment) [USW57367.1]
GT71
  Slin15195_G120840 [USW58765.1]
  Slin15195_G085430 [USW55224.1]
GT76
  Slin15195_G059090 [USW52590.1]
GT90
  Slin15195_G052200 [USW51901.1]
  Slin15195_G080540 [USW54735.1]
  Slin15195_G005280 [USW47209.1]
  Slin15195_G000550 [USW46736.1]
  Slin15195_G029050 [USW49586.1]
GT91+GT91
  Slin15195_G081400 (fragment) [USW54821.1]
GTnc
  Slin15195_G068010 [USW53482.1]
  Slin15195_G065110 [USW53192.1]
  Slin15195_G064760 [USW53157.1]
  Slin15195_G081500 [USW54831.1]
  Slin15195_G081560 [USW54837.1]
  Slin15195_G012700 [USW47951.1]
  Slin15195_G036640 (fragment) [USW50345.1]
  Slin15195_G013210 [USW48002.1]
  Slin15195_G023730 [USW49054.1]
  Slin15195_G082790 [USW54960.1]
  Slin15195_G110350 [USW57716.1]
  Slin15195_G099630 [USW56644.1]
  Slin15195_G114500 [USW58131.1]
  Slin15195_G104980 [USW57179.1]
  Slin15195_G096750 [USW56356.1]
  Slin15195_G108970 [USW57578.1]
  Slin15195_G113150 [USW57996.1]
  Slin15195_G094880 [USW56169.1]
PL1
  Slin15195_G061430 [USW52824.1]
  Slin15195_G054780 [USW52159.1]
  Slin15195_G061420 [USW52823.1]
  Slin15195_G121120 [USW58793.1]
PL3
  Slin15195_G002830 [USW46964.1]
  Slin15195_G040280 [USW50709.1]
PL4
  Slin15195_G039810 [USW50662.1]
  Slin15195_G124660 [USW59147.1]
PL26
  Slin15195_G050620 [USW51743.1]
PLnc
  Slin15195_G065560 [USW53237.1]
CE1
  Slin15195_G003190 [USW47000.1]
  Slin15195_G097890 [USW56470.1]
CE3
  Slin15195_G091900 [USW55871.1]
CE4
  Slin15195_G073750 (fragment) [USW54056.1]
  Slin15195_G023810 [USW49062.1]
CE5
  Slin15195_G054420 [USW52123.1]
  Slin15195_G062290 [USW52910.1]
  Slin15195_G078170 [USW54498.1]
  Slin15195_G011180 [USW47799.1]
  Slin15195_G007130 [USW47394.1]
  Slin15195_G004090 [USW47090.1]
  Slin15195_G027130 [USW49394.1]
  Slin15195_G013080 [USW47989.1]
  Slin15195_G037410 [USW50422.1]
  Slin15195_G124410 [USW59122.1]
  Slin15195_G085340 [USW55215.1]
CE8
  Slin15195_G003710 [USW47052.1]
  Slin15195_G089040 [USW55585.1]
CE9
  Slin15195_G010420 [USW47723.1]
  Slin15195_G084100 [USW55091.1]
CE12
  Slin15195_G108140 [USW57495.1]
  Slin15195_G097680 [USW56449.1]
  Slin15195_G098940 [USW56575.1]
CE16
  Slin15195_G079860 [USW54667.1]
  Slin15195_G047820 (fragment) [USW51463.1]
  Slin15195_G115910 [USW58272.1]
CEnc
  Slin15195_G055870 [USW52268.1]
AA1
  Slin15195_G067780 [USW53459.1]
  Slin15195_G075260 (fragment) [USW54207.1]
  Slin15195_G048750 [USW51556.1]
  Slin15195_G000500 [USW46731.1]
  Slin15195_G012530 [USW47934.1]
  Slin15195_G113220 [USW58003.1]
  Slin15195_G088580 (fragment) [USW55539.1]
  Slin15195_G092900 [USW55971.1]
  Slin15195_G105660 [USW57247.1]
  Slin15195_G107250 [USW57406.1]
  Slin15195_G088570 (fragment) [USW55538.1]
AA2
  Slin15195_G067240 (fragment) [USW53405.1]
  Slin15195_G054720 [USW52153.1]
  Slin15195_G118910 [USW58572.1]
AA3
  Slin15195_G054700 [USW52151.1]
  Slin15195_G065740 [USW53255.1]
  Slin15195_G074020 [USW54083.1]
  Slin15195_G000600 [USW46741.1]
  Slin15195_G011140 [USW47795.1]
  Slin15195_G021580 (fragment) [USW48839.1]
  Slin15195_G041550 [USW50836.1]
  Slin15195_G032550 [USW49936.1]
  Slin15195_G015820 [USW48263.1]
  Slin15195_G014900 (fragment) [USW48171.1]
  Slin15195_G038560 [USW50537.1]
  Slin15195_G028730 [USW49554.1]
  Slin15195_G037850 [USW50466.1]
  Slin15195_G110600 [USW57741.1]
  Slin15195_G114700 [USW58151.1]
  Slin15195_G113740 [USW58055.1]
  Slin15195_G102500 [USW56931.1]
  Slin15195_G099940 [USW56675.1]
  Slin15195_G095950 [USW56276.1]
  Slin15195_G098220 (fragment) [USW56503.1]
  Slin15195_G087510 [USW55432.1]
  Slin15195_G098210 (fragment) [USW56502.1]
  Slin15195_G108350 [USW57516.1]
  Slin15195_G101430 [USW56824.1]
  Slin15195_G094140 [USW56095.1]
  Slin15195_G111700 [USW57851.1]
AA4
  Slin15195_G077100 [USW54391.1]
AA5
  Slin15195_G029170 (fragment) [USW49598.1]
  Slin15195_G033940 [USW50075.1]
  Slin15195_G029180 (fragment) [USW49599.1]
  Slin15195_G085520 (fragment) [USW55233.1]
  Slin15195_G087630 [USW55444.1]
  Slin15195_G085530 (fragment) [USW55234.1]
AA6
  Slin15195_G076630 [USW54344.1]
AA7
  Slin15195_G127380 [USW59419.1]
AA8+AA3+CBM1
  Slin15195_G050970 [USW51778.1]
AA9
  Slin15195_G064190 [USW53100.1]
  Slin15195_G035390 [USW50220.1]
  Slin15195_G031800 [USW49861.1]
AA11
  Slin15195_G048540 [USW51535.1]
  Slin15195_G050680 [USW51749.1]
  Slin15195_G060480 [USW52729.1]
  Slin15195_G005150 [USW47196.1]
  Slin15195_G017050 [USW48386.1]
AA12
  Slin15195_G001140 [USW46795.1]
  Slin15195_G089140 [USW55595.1]
AA16
  Slin15195_G089690 [USW55650.1]
AAnc
  Slin15195_G007750 [USW47456.1]
  Slin15195_G087200 [USW55401.1]
CBM1
  Slin15195_G126510 [USW59332.1]
CBM1+CBM1
  Slin15195_G123510 [USW59032.1]
CBM14
  Slin15195_G082700 [USW54951.1]
CBM18
  Slin15195_G128640 [USW59545.1]
  Slin15195_G091610 [USW55842.1]
CBM18+GH16
  Slin15195_G028960 [USW49577.1]
CBM18+GHnc
  Slin15195_G104040 [USW57085.1]
CBM20+AA1
  Slin15195_G080560 [USW54737.1]
CBM21
  Slin15195_G059860 [USW52667.1]
CBM48
  Slin15195_G065890 [USW53270.1]
  Slin15195_G049220 [USW51603.1]
CBM48+GH13
  Slin15195_G026590 [USW49340.1]
CBM50
  Slin15195_G078900 [USW54571.1]
  Slin15195_G046130 [USW51294.1]
  Slin15195_G046470 [USW51328.1]
CBM50+CBM50+CBM18+GH18
  Slin15195_G000680 [USW46749.1]
CBM50+CBM50+CBM50
  Slin15195_G110400 [USW57721.1]
CBM50+CBM50+GHnc
  Slin15195_G108170 [USW57498.1]
CBM52
  Slin15195_G012040 [USW47885.1]
CBM63
  Slin15195_G028350 [USW49516.1]
CBM87+CE18
  Slin15195_G022520 (fragment) [USW48933.1]